Araha.3365s0004 targets
Arabidopsis halleri, PlantRegMap

Method: promoter motif matches that lie in conserved elements or pass the FunTFBS conservation filter

Targets with a functional binding site (FunTFBS) (33):
Araha.0447s0006, Araha.0447s0007, Araha.0550s0011, Araha.0769s0006, Araha.10616s0004, Araha.10778s0002, Araha.11615s0005, Araha.11900s0007, Araha.12285s0005, Araha.12285s0006, Araha.12364s0002, Araha.13019s0002, Araha.13660s0009, Araha.1682s0002, Araha.17083s0003, Araha.20468s0010, Araha.20468s0011, Araha.23368s0017, Araha.23701s0007, Araha.2389s0003, Araha.24127s0007, Araha.2690s0003, Araha.3034s0008, Araha.3199s0009, Araha.32416s0001,
Araha.4189s0003, Araha.4200s0006, Araha.4414s0015, Araha.4414s0016, Araha.7025s0005, Araha.7989s0007, Araha.8678s0010, Araha.9852s0008

Targets with a motif in a conserved element (190):
Araha.4353s0005 Araha.3105s0042 Araha.3975s0002 Araha.58822s0003 Araha.38479s0005 Araha.14249s0002 Araha.8490s0014 Araha.26942s0003 Araha.2056s0003 Araha.9462s0005 Araha.16250s0003 Araha.0838s0003 Araha.9462s0004 Araha.4080s0005 Araha.38174s0002 Araha.0425s0008 Araha.6236s0015 Araha.11840s0001 Araha.0439s0004 Araha.0846s0004 Araha.3113s0004 Araha.8902s0001 Araha.8816s0004 Araha.25327s0002 Araha.10310s0008
Araha.0009s0003 Araha.14473s0004 Araha.5498s0019 Araha.11104s0004 Araha.0091s0005 Araha.0665s0005 Araha.4647s0013 Araha.8092s0021 Araha.3916s0002 Araha.0310s0007 Araha.3864s0005 Araha.6366s0010 Araha.20392s0007 Araha.48500s0003 Araha.3842s0005 Araha.8579s0003 Araha.7955s0004 Araha.6742s0002 Araha.22556s0007 Araha.2977s0006 Araha.18750s0001 Araha.2506s0013 Araha.32690s0005 Araha.3948s0009 Araha.32701s0002
Araha.8117s0003 Araha.12096s0001 Araha.5498s0018 Araha.12666s0012 Araha.9074s0002 Araha.20597s0003 Araha.1197s0005 Araha.12970s0004 Araha.1578s0003 Araha.34789s0005 Araha.21866s0003 Araha.16357s0003 Araha.27186s0003 Araha.10976s0017 Araha.14933s0003 Araha.13289s0003 Araha.0403s0011 Araha.21506s0001 Araha.22764s0005 Araha.12494s0002 Araha.2471s0002 Araha.4235s0010 Araha.2310s0011 Araha.4504s0007 Araha.4309s0008
Araha.15929s0002 Araha.7562s0002 Araha.16919s0002 Araha.17390s0002 Araha.47651s0002 Araha.7837s0017 Araha.1407s0003 Araha.12619s0009 Araha.8619s0002 Araha.17470s0004 Araha.1020s0002 Araha.2152s0001 Araha.10616s0008 Araha.5259s0003 Araha.35014s0001 Araha.19157s0012 Araha.10643s0010 Araha.12988s0002 Araha.8306s0012 Araha.12632s0003 Araha.37876s0005 Araha.21866s0004 Araha.21185s0006 Araha.17083s0012 Araha.7365s0004
Araha.21362s0004 Araha.5811s0005 Araha.5259s0004 Araha.6817s0003 Araha.15294s0002 Araha.0602s0016 Araha.2788s0005 Araha.51984s0002 Araha.3362s0025 Araha.3353s0006 Araha.18479s0017 Araha.2471s0012 Araha.48377s0001 Araha.5588s0004 Araha.0299s0008 Araha.9877s0006 Araha.1325s0001 Araha.33702s0008 Araha.9074s0003 Araha.8312s0004 Araha.16775s0001 Araha.32566s0002 Araha.6345s0008 Araha.9087s0012 Araha.2832s0003
Araha.20565s0004 Araha.6832s0003 Araha.54009s0001 Araha.4531s0006 Araha.13048s0006 Araha.5534s0012 Araha.2415s0003 Araha.7955s0006 Araha.6832s0002 Araha.5150s0011 Araha.2779s0011 Araha.17718s0003 Araha.5396s0002 Araha.10590s0003 Araha.10283s0007 Araha.8974s0002 Araha.4024s0007 Araha.1615s0015 Araha.1329s0004 Araha.18528s0006 Araha.2415s0004 Araha.48336s0002 Araha.1906s0014 Araha.6418s0001 Araha.13184s0004
Araha.1295s0003 Araha.18703s0001 Araha.7802s0016 Araha.13692s0024 Araha.23826s0002 Araha.18004s0002 Araha.7578s0004 Araha.11664s0007 Araha.11097s0011 Araha.8952s0001 Araha.3931s0007 Araha.0138s0030 Araha.5658s0001 Araha.3284s0016 Araha.29475s0004 Araha.11952s0007 Araha.13672s0013 Araha.0602s0017 Araha.3105s0043 Araha.3284s0021 Araha.14911s0004 Araha.3284s0022 Araha.3284s0006 Araha.21283s0004 Araha.8490s0016
Araha.5618s0005 Araha.1612s0029 Araha.9852s0005 Araha.5821s0003 Araha.12397s0006 Araha.9536s0011 Araha.18004s0005 Araha.19350s0002 Araha.15521s0005 Araha.16597s0007 Araha.4260s0007 Araha.10536s0002 Araha.57288s0006 Araha.9614s0009 Araha.6793s0009
